A KEGG organism pathway
Organism: Methylobacterium tardum (Prokaryotes > Bacteria > Alphaproteobacteria > Methylobacterium)
Derived from the reference map by orthology, which does not show that the pathway is active here.

## Reaction sequence 1
Step 1: Phosphatidylethanolamine => Phosphatidyl-N-methylethanolamine. S-Adenosyl-L-methionine + Phosphatidylethanolamine <=> S-Adenosyl-L-homocysteine + Phosphatidyl-N-methylethanolamine (R02056, EC 2.1.1.17). Catalysed by phosphatidylethanolamine/phosphatidyl-N-methylethanolamine N-methyltransferase: M6G65_15540, M6G65_28460, M6G65_29915.
Step 2: Phosphatidyl-N-methylethanolamine => Phosphatidyl-N-dimethylethanolamine. S-Adenosyl-L-methionine + Phosphatidyl-N-methylethanolamine <=> S-Adenosyl-L-homocysteine + Phosphatidyl-N-dimethylethanolamine (R03424, EC 2.1.1.71). Catalysed by phosphatidylethanolamine/phosphatidyl-N-methylethanolamine N-methyltransferase: M6G65_15540, M6G65_28460, M6G65_29915.
Step 3: Phosphatidyl-N-dimethylethanolamine => Phosphatidylcholine. S-Adenosyl-L-methionine + Phosphatidyl-N-dimethylethanolamine <=> S-Adenosyl-L-homocysteine + Phosphatidylcholine (R01320, EC 2.1.1.71). Catalysed by phosphatidylethanolamine/phosphatidyl-N-methylethanolamine N-methyltransferase: M6G65_15540, M6G65_28460, M6G65_29915.

## Reaction sequence 2
Step 1: Phosphatidate => CDP-diacylglycerol. CTP + Phosphatidate <=> Diphosphate + CDP-diacylglycerol (R01799, EC 2.7.7.41). Catalysed by phosphatidate cytidylyltransferase: M6G65_31300.
Step 2: CDP-diacylglycerol => Phosphatidylserine. CDP-diacylglycerol + L-Serine <=> CMP + Phosphatidylserine (R01800, EC 2.7.8.8). Catalysed by CDP-diacylglycerol---serine O-phosphatidyltransferase: M6G65_05610.
Step 3: Phosphatidylserine => Phosphatidylethanolamine. Phosphatidylserine <=> Phosphatidylethanolamine + CO2 (R02055, EC 4.1.1.65). Catalysed by phosphatidylserine decarboxylase: M6G65_05605, M6G65_10085, asd (M6G65_15555).

## Further reactions
- 1,2-Diacyl-sn-glycerol => Phosphatidate. ATP + 1,2-Diacyl-sn-glycerol <=> ADP + Phosphatidate (R02240, EC 2.7.1.107). Catalysed by diacylglycerol kinase (ATP): M6G65_13070.
- sn-Glycero-3-phosphocholine => sn-Glycerol 3-phosphate + Choline. sn-Glycero-3-phosphocholine + H2O <=> Choline + sn-Glycerol 3-phosphate (R01030, EC 3.1.4.46). Catalysed by glycerophosphoryl diester phosphodiesterase: M6G65_30235.
- sn-Glycerol 3-phosphate <=> Glycerone phosphate. sn-Glycerol 3-phosphate + NAD+ <=> Glycerone phosphate + NADH + H+ (R00842, EC 1.1.1.94). Catalysed by glycerol-3-phosphate dehydrogenase (NAD(P)+): M6G65_07050.
- 1-Acyl-sn-glycerol 3-phosphate => Phosphatidate. Phosphatidate + CoA <=> 1-Acyl-sn-glycerol 3-phosphate + Acyl-CoA (R02241, EC 2.3.1.51). Catalysed by 1-acyl-sn-glycerol-3-phosphate acyltransferase: M6G65_01700, M6G65_22440.
- sn-Glycerol 3-phosphate <=> Glycerone phosphate. sn-Glycerol 3-phosphate + NADP+ <=> Glycerone phosphate + NADPH + H+ (R00844, EC 1.1.1.94). Catalysed by glycerol-3-phosphate dehydrogenase (NAD(P)+): M6G65_07050.
- sn-Glycerol 3-phosphate <=> Glycerone phosphate. sn-Glycerol 3-phosphate + FAD <=> Glycerone phosphate + FADH2 (R00848, EC 1.1.5.3). Catalysed by glycerol-3-phosphate dehydrogenase: glpD (M6G65_11870).
- sn-Glycerol 3-phosphate => 1-Acyl-sn-glycerol 3-phosphate. Acyl phosphate + sn-Glycerol 3-phosphate <=> 1-Acyl-sn-glycerol 3-phosphate + Orthophosphate (R12241, EC 2.3.1.275). Catalysed by acyl phosphate:glycerol-3-phosphate acyltransferase: plsY (M6G65_13955).
- Ethanolamine <=> Acetaldehyde. Ethanolamine <=> Acetaldehyde + Ammonia (R00749, EC 4.3.1.7). Catalysed by ethanolamine ammonia-lyase large subunit: M6G65_17990; ethanolamine ammonia-lyase small subunit: eutC (M6G65_17985).
- sn-Glycero-3-phosphoethanolamine => Ethanolamine + sn-Glycerol 3-phosphate. sn-Glycero-3-phosphoethanolamine + H2O <=> Ethanolamine + sn-Glycerol 3-phosphate (R01470, EC 3.1.4.46). Catalysed by glycerophosphoryl diester phosphodiesterase: M6G65_30235.
- 2-Acyl-sn-glycero-3-phosphoethanolamine => Phosphatidylethanolamine. Acyl-[acyl-carrier protein] + 2-Acyl-sn-glycero-3-phosphoethanolamine <=> Acyl-carrier protein + Phosphatidylethanolamine (R04864, EC 2.3.1.40). Catalysed by acyl-[acyl-carrier-protein]-phospholipid O-acyltransferase / long-chain-fatty-acid--[acyl-carrier-protein] ligase: M6G65_03540.
- CDP-diacylglycerol => Phosphatidate. CDP-diacylglycerol + H2O <=> CMP + Phosphatidate (R01797, EC 3.6.1.26). Catalysed by CDP-diacylglycerol pyrophosphatase: M6G65_21790, M6G65_24735, M6G65_28820.
- CDP-diacylglycerol => Phosphatidylglycerophosphate. CDP-diacylglycerol + sn-Glycerol 3-phosphate <=> CMP + Phosphatidylglycerophosphate (R01801, EC 2.7.8.5). Catalysed by CDP-diacylglycerol---glycerol-3-phosphate 3-phosphatidyltransferase: pgsA (M6G65_31145).
- Phosphatidylglycerol => Cardiolipin. 2 Phosphatidylglycerol <=> Cardiolipin + Glycerol (R07390, EC 2.7.8.-). Catalysed by cardiolipin synthase A/B: M6G65_02845.

## Other genes on the map
- M6G65_10550: alpha/beta hydrolase [K01048; EC 3.1.1.5]

This pathway is Glycerophospholipid metabolism - Methylobacterium tardum.
KEGG pathway mtad00564
Class: Metabolism > Lipid metabolism

## Modules complete in this genome
- Phosphatidylcholine (PC) biosynthesis, PE => PC (M00091)
- Phosphatidylethanolamine (PE) biosynthesis, PA => PS => PE (M00093)
